Glycerophospholipid metabolism in Yoonia vestfoldensis

Class: Membrane lipid metabolism. Proteins placed by automatic annotation (unreviewed entries).

Member: glycerol-3-phosphate dehydrogenase [NAD(P)(+)] (EC 1.1.1.94); glycerol-3-phosphate dehydrogenase (NAD(+)) (EC 1.1.1.8). Genes: gpsA (LOKVESSMR4R_03489, A0A1Y0EH28)
  sn-glycerol 3-phosphate + NAD(+) = dihydroxyacetone phosphate + NADH + H(+) [RHEA:11092]
  sn-glycerol 3-phosphate + NADP(+) = dihydroxyacetone phosphate + NADPH + H(+) [RHEA:11096]
